L-valine biosynthesis in Pythium oligandrum

Class: Amino-acid biosynthesis. Proteins placed by automatic annotation (unreviewed entries).

Sub-pathway: L-valine from pyruvate
Step 1 of 4: acetolactate synthase (EC 2.2.1.6). Genes: Poli38472_008496 (A0A8K1C3N2)
  2 pyruvate + H(+) = (2S)-2-acetolactate + CO2 [RHEA:25249]
Step 3 of 4: dihydroxy-acid dehydratase (EC 4.2.1.9). Genes: Poli38472_002942 (A0A8K1FEV0)
  (2R)-2,3-dihydroxy-3-methylbutanoate = 3-methyl-2-oxobutanoate + H2O [RHEA:24809]
  (2R,3R)-2,3-dihydroxy-3-methylpentanoate = (S)-3-methyl-2-oxopentanoate + H2O [RHEA:27694]

Not placed at a step:
Other members. Genes: Poli38472_000657 (A0A8K1FEJ5), Poli38472_008981 (A0A8K1FL27)
